Organism: Ifrita kowaldi. Proteins placed by automatic annotation (unreviewed entries).

Member: succinate-semialdehyde dehydrogenase (NAD(+)) (EC 1.2.1.24); succinate-semialdehyde dehydrogenase [NAD(P)(+)] (EC 1.2.1.16). Genes: Aldh5a1 (IFRKOW_R05762, A0A7K6PDL5)
  succinate semialdehyde + NAD(+) + H2O = succinate + NADH + 2 H(+) [RHEA:13217]

Pathway: 4-aminobutanoate degradation (amino-acid degradation) in Ifrita kowaldi.
